Oxidative phosphorylation - Thermomonas aquatica
KEGG pathway thes00190
Organism: Thermomonas aquatica (Prokaryotes > Bacteria > other Gammaproteobacteria > Thermomonas)
Derived from the reference map by orthology, which does not show that the pathway is active here.
Class: Metabolism > Energy metabolism

[Genes]
FHQ07_01930: NADH-quinone oxidoreductase subunit
FHQ07_01925: NADH-quinone oxidoreductase subunit
FHQ07_01920: NADH-quinone oxidoreductase subunit

[Modules complete in this genome]
Cytochrome c oxidase, cbb3-type (M00156)
NADH:quinone oxidoreductase, prokaryotes (M00144)
Succinate dehydrogenase, prokaryotes (M00149)
Cytochrome bc1 complex respiratory unit (M00151)
Cytochrome c oxidase, prokaryotes (M00155)
F-type ATPase, prokaryotes and chloroplasts (M00157)
